LPS lipid A biosynthesis in Aurantiacibacter zhengii

Class: Bacterial outer membrane biogenesis. Proteins placed by automatic annotation (unreviewed entries).

Member: UDP-N-acetylglucosamine diphosphorylase (EC 2.7.7.23); glucosamine-1-phosphate N-acetyltransferase (EC 2.3.1.157). Genes: glmU (D2V07_04840, A0A418NUR2)
  N-acetyl-alpha-D-glucosamine 1-phosphate + UTP + H(+) = UDP-N-acetyl-alpha-D-glucosamine + diphosphate [RHEA:13509]
  alpha-D-glucosamine 1-phosphate + acetyl-CoA = N-acetyl-alpha-D-glucosamine 1-phosphate + CoA + H(+) [RHEA:13725]
